Gluconeogenesis in Mycobacterium stomatepiae

Class: Carbohydrate biosynthesis. Proteins placed by automatic annotation (unreviewed entries).

Member: phosphoenolpyruvate carboxykinase (GTP) (EC 4.1.1.32). Genes: pckG (MSTO_35090, A0A7I7QAG9)
  oxaloacetate + GTP = phosphoenolpyruvate + GDP + CO2 [RHEA:10388]
Member: fructose-bisphosphatase (EC 3.1.3.11). Genes: glpX (MSTO_51370, A0A7I7QFJ0)
  beta-D-fructose 1,6-bisphosphate + H2O = beta-D-fructose 6-phosphate + phosphate [RHEA:11064]
Member: pyruvate, water dikinase (EC 2.7.9.2). Genes: MSTO_04860 (A0A7I7Q2C5)
  pyruvate + ATP + H2O = phosphoenolpyruvate + AMP + phosphate + 2 H(+) [RHEA:11364]
Member: glucose-6-phosphate isomerase (EC 5.3.1.9). Genes: pgi (MSTO_49540, A0A7I7QER6)
  alpha-D-glucose 6-phosphate = beta-D-fructose 6-phosphate [RHEA:11816]
Member: triose-phosphate isomerase (EC 5.3.1.1). Genes: tpiA (MSTO_12700, A0A7I7Q3Y9)
  D-glyceraldehyde 3-phosphate = dihydroxyacetone phosphate [RHEA:18585]
Member: pyruvate carboxylase (EC 6.4.1.1). Genes: pca (MSTO_18590, A0A7I7Q5L8)
  hydrogencarbonate + pyruvate + ATP = oxaloacetate + ADP + phosphate + H(+) [RHEA:20844]
